Protein modification > glycosylation > N-linked glycosylation > oligosaccharyl transferase (OST) complex > component STT3
Schrenkiella parvula, MapMan bin assignment (PLAZA 5.0)

Identifier: 18.1.1.5.7
Parent bin: Protein modification > glycosylation > N-linked glycosylation > oligosaccharyl transferase (OST) complex

Genes assigned to this bin (2):
- Sp1g29380
- Sp6g24690
